Cysteine Metabolism in Agrobacterium albertimagni AOL15
Subsystem of EMBL GEMs Agrobacterium albertimagni AOL15, a genome-scale metabolic model of Agrobacterium albertimagni AOL15. It holds 12 reactions and 24 genes.
The model file names no subsystems; reactions are grouped by the subsystem or pathway that their identifiers have in BiGG, VMH, KEGG or MetaCyc, so a group may be only a fragment of its pathway.

- Cys-Gly + H2O -> L-Cysteine + Glycine in the cytosol. Alanyl aminopeptidase (cys-gly) (EC 3.4.13.18), encoded by WP_006725119.1 or WP_006727312.1 or WP_006727453.1.
- O-Acetyl-L-serine + Reduced thioredoxin + Thiosulfate <-> Acetate + L-Cysteine + H+ + Sulfite + Oxidized thioredoxin in the cytosol. Cysteine synthase  Thiosulfate (EC 2.5.1.47, 2.5.1.49, 4.2.99.8), encoded by WP_006725003.1.
- L-Cysteine + H2O -> Hydrogen sulfide + Ammonium + Pyruvate in the cytosol. Cysteine Desulfhydrase (EC 4.4.1.8), encoded by WP_006726714.1 or WP_006728482.1 or WP_006728706.1.
- O-Acetyl-L-serine + Hydrogen sulfide -> Acetate + L-Cysteine + H+ in the cytosol. Cysteine synthase (EC 2.5.1.65), encoded by WP_006725003.1 or WP_006727548.1 or WP_006728059.1 or WP_006728598.1.
- O-Acetyl-L-serine + Hydrogen sulfide -> Acetate + L-Cysteine in the cytosol. Cysteine synthase (EC 2.5.1.47, 2.5.1.65), encoded by WP_006725003.1.
- ATP + GTP + H2O + Sulfate -> Adenosine 5'-phosphosulfate + GDP + Phosphate + Diphosphate in the cytosol. Sulfate adenyltransferase (EC 2.7.7.4), encoded by WP_006724436.1 or (WP_006728144.1 and WP_040300827.1).
- Adenosine 5'-phosphosulfate + ATP -> ADP + H+ + 3'-Phosphoadenylyl sulfate in the cytosol. Adenylyl-sulfate kinase (EC 2.7.1.25), encoded by WP_006727078.1.
- 3'-Phosphoadenylyl sulfate + Reduced thioredoxin -> 2 H+ + Adenosine 3',5'-bisphosphate + Sulfite + Oxidized thioredoxin in the cytosol. Phosphoadenylyl-sulfate reductase (thioredoxin) (EC 1.8.4.8), encoded by WP_006724193.1 or WP_006724301.1.
- H2O + Adenosine 3',5'-bisphosphate -> AMP + Phosphate in the cytosol. 3',5'-bisphosphate nucleotidase (EC 3.1.3.7), encoded by WP_006725849.1 or WP_006726613.1 or WP_006728575.1.
- Glutaredoxin (reduced) + 3'-Phosphoadenylyl sulfate -> Glutaredoxin (oxidized) + 2 H+ + Adenosine 3',5'-bisphosphate + Sulfite in the cytosol. Phosphoadenylyl-sulfate reductase (glutaredoxin) (EC 1.8.4.8), encoded by WP_006726133.1 or WP_006728742.1.
- Acetyl-CoA + L-Serine <-> O-Acetyl-L-serine + CoA in the cytosol. Serine O-acetyltransferase (EC 2.3.1.30), encoded by WP_006728477.1 or WP_006728551.1.
- O-Acetyl-L-serine + Thiosulfate -> Acetate + S-Sulfo-L-cysteine in the cytosol. O-acetyl-L-serine sulfhydrylase (EC 2.5.1.47), encoded by WP_006725003.1 or WP_006726356.1.

Genes: WP_006727078.1, WP_006725003.1, WP_006725119.1, WP_006727312.1, WP_006727453.1, WP_006725849.1, WP_006726613.1, WP_006728575.1, WP_006726714.1, WP_006728482.1, WP_006728706.1, WP_006727548.1, WP_006728059.1, WP_006728598.1, WP_006724193.1, WP_006724301.1, WP_006726133.1, WP_006728742.1, WP_006724436.1, WP_006728144.1, WP_040300827.1, WP_006728477.1, WP_006728551.1, WP_006726356.1